L-proline degradation into L-glutamate in Dryoscopus gambensis

Class: Amino-acid degradation. Proteins placed by automatic annotation (unreviewed entries).

Sub-pathway: L-glutamate from L-proline
Step 2 of 2: L-glutamate gamma-semialdehyde dehydrogenase (EC 1.2.1.88). Genes: Aldh4a1 (DRYGAM_R01010, A0A851E9V0)
  L-glutamate 5-semialdehyde + NAD(+) + H2O = L-glutamate + NADH + 2 H(+) [RHEA:30235]
